EMBL GEMs Porphyromonas macacae DSM 20710 JCM 13914: Murein Biosynthesis
Organism: Porphyromonas macacae DSM 20710 JCM 13914
11 reactions and 4 genes.
The model file names no subsystems; reactions are grouped by the subsystem or pathway that their identifiers have in BiGG, VMH, KEGG or MetaCyc, so a group may be only a fragment of its pathway.

- H2O + Two linked disacharide pentapeptide and tripeptide murein units (uncrosslinked, middle of chain) → D-Alanine + Two linked disacharide tetrapeptide and tripeptide murein units (uncrosslinked, middle of chain) in the periplasm. Murein D,D-carboxypeptidase (murein5p3p) (periplasm) (EC 3.4.16.4), encoded by WP_081612775.1.
- 2 Undecaprenyl-diphospho-N-acetylmuramoyl-(N-acetylglucosamine)-L-ala-D-glu-meso-2,6-diaminopimeloyl-D-ala-D-ala [cytosol] → 2 H+ [cytosol] + 2 Undecaprenyl diphosphate [cytosol] + Two linked disacharide pentapeptide murein units (uncrosslinked, middle of chain) [periplasm]. Murein polymerizing transglycosylase, encoded by WP_018360116.1 or WP_026216041.1.
- Two linked disacharide pentapeptide murein units (uncrosslinked, middle of chain) → D-Alanine + Two disacharide linked murein units, pentapeptide crosslinked tetrapeptide (A2pm->D-ala) (middle of chain) in the periplasm. Murein crosslinking transpeptidase 1A:(A2pm->D-ala) (periplasm), encoded by WP_018359598.1 or WP_026216041.1.
- H2O + Two disacharide linked murein units, pentapeptide crosslinked tetrapeptide (A2pm->D-ala) (middle of chain) → D-Alanine + Two disacharide linked murein units, tetrapeptide corsslinked tetrapeptide (A2pm->D-ala) (middle of chain) in the periplasm. Murein D,D-carboxypeptidase (murein5px4p) (periplasm) (EC 3.4.16.4), encoded by WP_081612775.1.
- Two linked disacharide pentapeptide murein units (uncrosslinked, middle of chain) → D-Alanyl-D-alanine + Two disacharide linked murein units, pentapeptide corsslinked tripeptide (A2pm->A2pm) (middle of chain) in the periplasm. Murein crosslinking transpeptidase 1B:(A2pm->A2pm) (periplasm), encoded by WP_018359598.1 or WP_026216041.1.
- H2O + Two disacharide linked murein units, pentapeptide corsslinked tripeptide (A2pm->A2pm) (middle of chain) → D-Alanyl-D-alanine + Two disacharide linked murein units, tripeptide crosslinked tripeptide (A2pm->A2pm) (middle of chain) in the periplasm. Murein L,D-carboxypeptidase (murein5px3p) (periplasm) (EC 3.4.17.13), no gene assigned.
- H2O + Two linked disacharide pentapeptide murein units (uncrosslinked, middle of chain) → D-Alanine + Two linked disacharide pentapeptide and tetrapeptide murein units (uncrosslinked, middle of chain) in the periplasm. Murein D,D-carboxypeptidase (murein5p5p) (periplasm) (EC 3.4.16.4), encoded by WP_081612775.1.
- H2O + Two linked disacharide pentapeptide and tetrapeptide murein units (uncrosslinked, middle of chain) → D-Alanine + Two linked disacharide tetrapeptide murein units (uncrosslinked, middle of chain) in the periplasm. Murein D,D-carboxypeptidase (murein5p4p) (periplasm) (EC 3.4.16.4), encoded by WP_081612775.1.
- Undecaprenyl-diphospho-N-acetylmuramoyl-(N-acetylglucosamine)-L-ala-D-glu-meso-2,6-diaminopimeloyl-D-ala-D-ala [cytosol] + Two linked disacharide pentapeptide murein units (uncrosslinked, middle of chain) [periplasm] → H+ [cytosol] + Undecaprenyl diphosphate [cytosol] + Three linked disacharide pentapeptide murein units (uncrosslinked, middle of chain) [periplasm]. Murein polymerizing transglycosylase 2 (three linked units), encoded by WP_026216041.1.
- Three linked disacharide pentapeptide murein units (uncrosslinked, middle of chain) → 2 D-Alanine + Three disacharide linked murein units (pentapeptide crosslinked tetrapeptide (A2pm->D-ala) tetrapeptide corsslinked tetrapeptide (A2pm->D-ala)) (middle of chain) in the periplasm. Murein crosslinking transpeptidase 1A:(A2pm->D-ala) (periplasm), encoded by WP_018359598.1 or WP_026216041.1.
- H2O + Three disacharide linked murein units (pentapeptide crosslinked tetrapeptide (A2pm->D-ala) tetrapeptide corsslinked tetrapeptide (A2pm->D-ala)) (middle of chain) → D-Alanine + Three disacharide linked murein units (tetrapeptide crosslinked tetrapeptide (A2pm->D-ala) & tetrapeptide corsslinked tetrapeptide (A2pm->D-ala)) (middle of chain) in the periplasm. Murein D,D-carboxypeptidase (murein5px4px4p) (periplasm) (EC 3.4.16.4), encoded by WP_081612775.1.